Histidine metabolism - Pampinifervens florentissimum
KEGG pathway pflo00340
Organism: Pampinifervens florentissimum (Prokaryotes > Bacteria > Aquificota > Pampinifervens)
Projected from a reference pathway through KEGG orthologs, so not all of it need apply to this organism.
Only part of this genome's gene assignments is listed here.
Class: Metabolism > Amino acid metabolism

[Reactions]
N-(5'-Phospho-D-1'-ribulosylformimino)-5-amino-1-(5''-phospho-D-ribosyl)-4-imidazolecarboxamide => D-erythro-1-(Imidazol-4-yl)glycerol 3-phosphate. N-(5'-Phospho-D-1'-ribulosylformimino)-5-amino-1-(5''-phospho-D-ribosyl)-4-imidazolecarboxamide + L-Glutamine <=> D-erythro-1-(Imidazol-4-yl)glycerol 3-phosphate + 1-(5'-Phosphoribosyl)-5-amino-4-imidazolecarboxamide + L-Glutamate (R04558, EC 4.3.2.10). Catalysed by imidazole glycerol-phosphate synthase subunit HisF: hisF (G3M65_05265); imidazole glycerol-phosphate synthase subunit HisH: hisH (G3M65_02040).
3-(Imidazol-4-yl)-2-oxopropyl phosphate <=> L-Histidinol phosphate. L-Histidinol phosphate + 2-Oxoglutarate <=> 3-(Imidazol-4-yl)-2-oxopropyl phosphate + L-Glutamate (R03243, EC 2.6.1.9). Catalysed by histidinol-phosphate aminotransferase: hisC (G3M65_06135).
L-Histidinol => L-Histidinal. L-Histidinol + NAD+ <=> L-Histidinal + NADH + H+ (R03012, EC 1.1.1.23). Catalysed by histidinol dehydrogenase: hisD (G3M65_07395).
L-Histidinal => L-Histidine. L-Histidinal + H2O + NAD+ <=> L-Histidine + NADH + H+ (R01163, EC 1.1.1.23). Catalysed by histidinol dehydrogenase: hisD.
